# RNA processing > pre-RNA splicing > spliceosome assembly and disassembly > RNA helicase activities > RNA helicase (Brr2)

Organism: Chenopodium quinoa
Source: MapMan bin assignment (MapMan store resource 546)

Genes assigned to this bin (6):
- aur62032372-ra
- aur62032373-ra
- aur62024847-ra
- aur62021574-ra
- aur62008516-ra
- aur62024846-ra

Identifier: 16.1.5.1.3
Parent bin: RNA processing > pre-RNA splicing > spliceosome assembly and disassembly > RNA helicase activities
